# Erg28
Organism: Mus musculus (translated from human by orthology)
Identifier: Q9ERY9
Protein name: Ergosterol biosynthetic protein 28 homolog

Regulation collected from pathway and interaction resources:
- Ar (Androgen receptor) regulates transcription of Erg28 [HTRIdb; PMID 20610535]
- Binding partners, no direction known: Aldh2 [HPRD, SPIKE; PMID 16169070]; Aqp2 [HINT, HuRI; PMID 28931009]; Baiap2 [HPRD, SPIKE; PMID 16169070, 16713569]; Cdc42 [HPRD, SPIKE; PMID 16169070]; Cdk5rap2 [HPRD, SPIKE; PMID 16169070]; Celf3 [HPRD, SPIKE; PMID 16169070, 16713569]; Cox17 [HPRD, SPIKE; PMID 16169070]; Cradd [HPRD, SPIKE; PMID 16169070]; Creb1 [HPRD, SPIKE; PMID 16169070]; Cstf2 [HPRD, SPIKE; PMID 16169070, 16713569]; Dynll1 [HPRD, SPIKE; PMID 16169070]; Erg28 [HINT, HuRI; PMID 36216146]; Fas [HPRD, SPIKE; PMID 16169070]; Fcgr2b [HPRD, SPIKE; PMID 16169070]; Fxr1 [HPRD, SPIKE; PMID 16169070]; Hmgb1 [HPRD, SPIKE; PMID 16169070]; Hnrnph3 [HPRD, SPIKE; PMID 16169070]; Hnrnpul1 [HPRD, SPIKE; PMID 16169070]; Hspe1 [HPRD, SPIKE; PMID 16169070]; Hspe1-rs1 [HPRD, SPIKE; PMID 16169070]; Hyls1 [HPRD, SPIKE; PMID 16169070, 17145710]; Klhl20 [HPRD, SPIKE; PMID 16169070]; Lsm2 [HPRD, SPIKE; PMID 16169070]; Mphosph6 [HPRD, SPIKE; PMID 16169070]; Mrpl38 [HPRD, SPIKE; PMID 16169070]; Mrps12 [HPRD, SPIKE; PMID 16169070]; Msmo1 [HINT, HuRI; PMID 36216146]; Nat9 [HPRD, SPIKE; PMID 16169070]; Ndufa4l2 [HPRD, SPIKE; PMID 16169070]; Nsf [HPRD, SPIKE; PMID 16169070]
- Binding partners, no direction known: Pafah1b3 [HPRD, SPIKE; PMID 16169070]; Pcdha4 [HPRD, SPIKE; PMID 16169070]; Pex2 [HPRD, SPIKE; PMID 16169070]; Pfn1 [HPRD, SPIKE; PMID 16169070]; Phyhip [HPRD, SPIKE; PMID 16169070]; Pole2 [HPRD, SPIKE; PMID 16169070]; Polr2c [HPRD, SPIKE; PMID 16169070]; Polr3f [HPRD, SPIKE; PMID 16169070]; Ppp1r8 [HPRD, SPIKE; PMID 16169070]; Pqbp1 [HPRD, SPIKE; PMID 16169070, 16713569]; Rab27a [HPRD, SPIKE; PMID 16169070]; S100a8 [HPRD, SPIKE; PMID 16169070]; Sat1 [HPRD, SPIKE; PMID 16169070]; Scn3b [HINT, HuRI, IntAct; PMID 33961781, 32296183]; Sephs1 [HPRD, SPIKE; PMID 16169070]; Serpinb9 [HPRD, SPIKE; PMID 16169070]; Serpinb9b [HPRD, SPIKE; PMID 16169070]; Serpinb9d [HPRD, SPIKE; PMID 16169070]; Snrpb [HPRD, SPIKE; PMID 16169070]; Snrpg [HPRD, SPIKE; PMID 16169070]; Sult1e1 [HPRD, SPIKE; PMID 16169070]; Tfg [HPRD, SPIKE; PMID 16169070]; Tk1 [HPRD, Lit-BM-17, SPIKE; PMID 16169070, 21900206]; Zfp64 [HPRD, SPIKE; PMID 16169070]; Znf24 [HPRD, SPIKE; PMID 16169070]